Path2Models BMID000000142606: Tropane, piperidine and pyridine alkaloid biosynthesis
Organism: Candidatus Nitrosopumilus sp. AR2
2 reactions and 3 genes.
The model assigns no subsystems; reactions are grouped by the KEGG pathway of their KEGG reaction, so a group may be only a fragment of its pathway. Arrows are two-way because the pipeline did not curate directions.

- 2-oxoglutarate + L-phenylalanine <=> keto-phenylpyruvate + L-glutamate in the intracellular. L-Phenylalanine:2-oxoglutarate aminotransferase (EC 2.6.1.1, 2.6.1.24, 2.6.1.42, 2.6.1.5, 2.6.1.57, 2.6.1.58, 2.6.1.60, 2.6.1.7, 2.6.1.9), encoded by hisC or NSED_RS02825 or NSED_RS04885.
- pyruvate + L-phenylalanine <=> keto-phenylpyruvate + L-alanine zwitterion in the intracellular. L-phenylalanine:pyruvate aminotransferase (EC 2.6.1.58), encoded by hisC or NSED_RS02825 or NSED_RS04885.